Central Metabolism in Brochothrix campestris FSL F6 1037
Subsystem of EMBL GEMs Brochothrix campestris FSL F6 1037, a genome-scale metabolic model of Brochothrix campestris FSL F6 1037. It holds 3 reactions and 3 genes.
The model file names no subsystems; reactions are grouped by the subsystem or pathway that their identifiers have in BiGG, VMH, KEGG or MetaCyc, so a group may be only a fragment of its pathway.

reaction | equation | compartment | EC | gene rule | PMID
Isobutyryl-CoA mutase | Butanoyl-CoA ⇌ Isobutyryl-CoA | cytosol | 5.4.99.13 | - | -
Inositol 2-dehydrogenase | Myo-Inositol + NAD+ → H+ + NADH + 2-Inosose | cytosol | 1.1.1.18 | WP_035312865.1 or WP_035313114.1 | -
Pyruvate,phosphate dikinase. | ATP + Phosphate + Pyruvate → AMP + H+ + Phosphoenolpyruvate + Diphosphate | cytosol | 2.7.9.1 | WP_084038405.1 | -

Genes: WP_035312865.1, WP_035313114.1, WP_084038405.1